AMP biosynthesis via salvage pathway in Diaporthe ampelina

Class: Purine metabolism. Proteins placed by automatic annotation (unreviewed entries).

Sub-pathway: AMP from adenine
Step 1 of 1: adenine phosphoribosyltransferase (EC 2.4.2.7). Genes: UCDDA912_g04976 (A0A0G2FLV6)
  AMP + diphosphate = 5-phospho-alpha-D-ribose 1-diphosphate + adenine [RHEA:16609]

Sub-pathway: AMP from adenosine
Step 1 of 1: adenosine kinase (EC 2.7.1.20). Genes: UCDDA912_g06571 (A0A0G2HEB4)
  adenosine + ATP = AMP + ADP + H(+) [RHEA:20824]
